Organism: Neoroseomonas marina. Proteins placed by automatic annotation (unreviewed entries).

Sub-pathway: XMP from xanthine
Step 1 of 1: xanthine phosphoribosyltransferase (EC 2.4.2.22); hypoxanthine phosphoribosyltransferase (EC 2.4.2.8). Genes: gpt (GWK16_22105, A0A848EKP0)
  XMP + diphosphate = xanthine + 5-phospho-alpha-D-ribose 1-diphosphate [RHEA:10800]
  IMP + diphosphate = hypoxanthine + 5-phospho-alpha-D-ribose 1-diphosphate [RHEA:17973]
  GMP + diphosphate = guanine + 5-phospho-alpha-D-ribose 1-diphosphate [RHEA:25424]

Pathway: XMP biosynthesis via salvage pathway (purine metabolism) in Neoroseomonas marina.
